Pathway: Oxidative phosphorylation - Amycolatopsis methanolica
KEGG pathway amq00190
Organism: Amycolatopsis methanolica (Prokaryotes > Bacteria > Actinomycetota > Amycolatopsis)
Projected from a reference pathway through KEGG orthologs, so not all of it need apply to this organism.
Class: Metabolism > Energy metabolism

Reactions:
Succinate + Quinone => Fumarate + Hydroquinone. Quinone + Succinate <=> Hydroquinone + Fumarate (R02164, EC 1.3.5.1). Catalysed by succinate dehydrogenase flavoprotein subunit: sdhA (AMETH_0810), sdhA (AMETH_5012), sdhA (AMETH_4770); succinate dehydrogenase iron-sulfur subunit: sdhB (AMETH_0809), sdhB (AMETH_5011), sdhB (AMETH_4771); succinate dehydrogenase cytochrome b subunit: sdhC (AMETH_0812), sdhC (AMETH_4769); succinate dehydrogenase membrane anchor subunit: sdhD (AMETH_0811).
Ubiquinone + NADH + H+ => Ubiquinol + NAD+. Ubiquinone + NADH + H+ + 4 H+ <=> Ubiquinol + NAD+ + 4 H+ (R11945, EC 7.1.1.2). Catalysed by NADH-quinone oxidoreductase subunit A: nuoA (AMETH_0483); NADH-quinone oxidoreductase subunit B: nuoB (AMETH_0484); NADH-quinone oxidoreductase subunit C: nuoC (AMETH_0485); NADH-quinone oxidoreductase subunit D: nuoD (AMETH_0486); NADH-quinone oxidoreductase subunit E: nuoE (AMETH_0487); NADH-quinone oxidoreductase subunit F: nuoF (AMETH_0488); NADH-quinone oxidoreductase subunit G: nuoG (AMETH_0489); NADH-quinone oxidoreductase subunit H: nuoH (AMETH_0490); NADH-quinone oxidoreductase subunit I: nuoI (AMETH_0491); NADH-quinone oxidoreductase subunit J: nuoJ (AMETH_0492); NADH-quinone oxidoreductase subunit K: nuoK (AMETH_0493); NADH-quinone oxidoreductase subunit L: nuoL (AMETH_0494); NADH-quinone oxidoreductase subunit M: nuoM (AMETH_0495); NADH-quinone oxidoreductase subunit N: nuoN (AMETH_0496).

Other genes on the map:
ndh (AMETH_2147): dehydrogenase [K03885; EC 1.6.5.9]
ndh (AMETH_4203): NADH dehydrogenase [K03885; EC 1.6.5.9]
ndh (AMETH_5932): NADH dehydrogenase (ubiquinone) [K03885; EC 1.6.5.9]
ndh (AMETH_2169): FAD-dependent pyridine nucleotide-disulfide oxidoreductase [K03885; EC 1.6.5.9]
qcrA (AMETH_5123): Rieske (2Fe-2S) iron-sulfur domain protein [K03890; EC 7.1.1.8]
qcrB (AMETH_5122): cytochrome b [K03891; EC 7.1.1.8]
qcrC (AMETH_5124): ubiquinol-cytochrome C reductase cytochrome C subunit [K03889; EC 7.1.1.8]
cyoE (AMETH_4091): protoheme IX farnesyltransferase [K02257; EC 2.5.1.141]
AMETH_5129: integral membrane protein [K27109; EC 7.1.1.9]
coxC (AMETH_5125): cytochrome-c oxidase [K02276; EC 7.1.1.9]
coxA (AMETH_1400): cytochrome C oxidase subunit I [K02274; EC 7.1.1.9]
coxA (AMETH_2587): cytochrome c oxidase, subunit I [K02274; EC 7.1.1.9]
AMETH_4514: cytochrome C oxidase, subunit I [K02274; EC 7.1.1.9]
coxA (AMETH_6072): cytochrome C oxidase subunit I [K02274; EC 7.1.1.9]
coxB (AMETH_5130): cytochrome c oxidase, subunit II [K02275; EC 7.1.1.9]
ctaA (AMETH_4071): Uncharacterized protein required for cytochrome oxidase assembly [K02259; EC 1.17.99.9]
cydA (AMETH_0182): cytochrome bd-I oxidase subunit I [K00425; EC 7.1.1.7]
cydB (AMETH_0183): cytochrome d ubiquinol oxidase, subunit II [K00426; EC 7.1.1.7]
atpA (AMETH_1355): F0F1 ATP synthase subunit alpha [K02111; EC 7.1.2.2, 7.2.2.1]
atpD (AMETH_1357): ATP synthase, F1 beta subunit [K02112; EC 7.1.2.2, 7.2.2.1]
atpG (AMETH_1356): ATP synthase gamma chain [K02115]
atpH (AMETH_1354): F-type H+-transporting ATPase subunit delta [K02113]
atpC (AMETH_1358): F-type H+-transporting ATPase subunit epsilon [K02114]
atpB (AMETH_1351): ATP synthase A chain [K02108]
atpF (AMETH_1353): ATP synthase F0, B subunit [K02109]
atpF (AMETH_0578): ATP synthase F0, B subunit [K02109]
atpE (AMETH_1352): ATP synthase C chain [K02110]
ppa (AMETH_6583): inorganic pyrophosphatase [K01507; EC 3.6.1.1]
ppk (AMETH_1530): polyphosphate kinase [K00937; EC 2.7.4.1]
pvdS1 (AMETH_3056): regulatory protein [K22468; EC 2.7.4.34]

Modules complete in this genome:
NADH:quinone oxidoreductase, prokaryotes (M00144)
Succinate dehydrogenase, prokaryotes (M00149)
Cytochrome bc1 complex respiratory unit (M00151)
Cytochrome c oxidase, prokaryotes (M00155)
F-type ATPase, prokaryotes and chloroplasts (M00157)
